Lactobacillus acidophilus LA01
==============================

Carbohydrate-active enzymes of this genome, by CAZy family (locus or protein name [GenBank protein]).
Taxonomy ID: 1579
Lineage: cellular organisms; Bacteria; Bacillati; Bacillota; Bacilli; Lactobacillales; Lactobacillaceae; Lactobacillus
Glycoside Hydrolases (GH) in 38 proteins; GlycosylTransferases (GT) in 26 proteins; Carbohydrate Esterases (CE) in 1 proteins; Carbohydrate-Binding Modules (CBM) in 5 proteins

GH1 (6): RZC49_06700 [WOH39966.1]; RZC49_01070 [WOH40703.1]; RZC49_02640 [WOH40963.1]; RZC49_05980 [WOH39836.1]; RZC49_03625 [WOH41146.1]; RZC49_08450 [WOH40278.1]
GH2 (1): RZC49_03150 [WOH41058.1]
GH4 (1): RZC49_08300 [WOH40250.1]
GH8 (1): RZC49_00515 [WOH40599.1]
GH13 (5): RZC49_03275 (GtfA) [WOH41082.1]; RZC49_07780 (GtfA) [WOH40159.1]; RZC49_09210 [WOH40420.1]; RZC49_05380 (TreC) [WOH39724.1]; RZC49_06885 [WOH40000.1]
GH25 (4): RZC49_09435 [WOH41433.1]; RZC49_07225 [WOH40062.1]; RZC49_03680 [WOH41156.1]; RZC49_04640 [WOH41336.1]
GH31 (3): RZC49_08925 [WOH40365.1]; RZC49_03630 (YicI) [WOH41147.1]; RZC49_00690 [WOH40633.1]
GH32 (3): RZC49_05335 [WOH39716.1]; RZC49_07790 [WOH40161.1]; RZC49_01970 [WOH40874.1]
GH36 (2): RZC49_03270 [WOH41081.1]; RZC49_05330 [WOH39715.1]
GH42 (2): RZC49_03635 [WOH41148.1]; RZC49_03170 [WOH41062.1]
GH65 (1): RZC49_09200 [WOH40418.1]
GH73 (1): RZC49_07675 [WOH40144.1]
GH78 (1): RZC49_03120 [WOH41052.1]
GH140 (1): RZC49_03085 [WOH41045.1]
GH170 (3): RZC49_08435 [WOH40275.1]; RZC49_09325 [WOH40440.1]; RZC49_04185 [WOH41250.1]
GT2 (7): RZC49_03985 [WOH41212.1]; RZC49_00510 [WOH40598.1]; RZC49_08560 [WOH40299.1]; RZC49_00595 [WOH40615.1]; RZC49_03380 [WOH41100.1]; RZC49_08570 [WOH40301.1]; RZC49_00820 [WOH40657.1]
GT4 (4): RZC49_02335 [WOH40913.1]; RZC49_05375 (fragment) [WOH41409.1]; RZC49_07720 [WOH40152.1]; RZC49_02340 [WOH40914.1]
GT5 (1): RZC49_06895 (GlgA) [WOH40002.1]
GT8 (3): RZC49_00350 [WOH40570.1]; RZC49_00345 [WOH40569.1]; RZC49_00355 [WOH40571.1]
GT26 (1): RZC49_07725 [WOH40153.1]
GT28 (1): RZC49_06290 (MurG) [WOH39894.1]
GT32 (1): RZC49_07690 [WOH40146.1]
GT35 (1): RZC49_06890 [WOH40001.1]
GT51 (2): RZC49_04545 [WOH41318.1]; RZC49_02550 [WOH40947.1]
GT111 (1): RZC49_08575 [WOH40302.1]
GT119 (2): RZC49_06170 [WOH39870.1]; RZC49_06420 [WOH39919.1]
GT131 (1): RZC49_08555 [WOH40298.1]
GTnc (1): RZC49_08565 [WOH40300.1]
CE9 (1): RZC49_00695 (NagA) [WOH40634.1]
CBM34+GH13 (1): RZC49_09205 [WOH40419.1]
CBM41+CBM48+GH13 (1): RZC49_08470 (PulA) [WOH40282.1]
CBM48+GH13 (1): RZC49_06910 (GlgB) [WOH40004.1]
CBM50 (1): RZC49_05610 [WOH39766.1]